Organism: Quercus suber
Source: CorkoakCyc enzyme list, placed on PMN pathways by enzyme name (computationally predicted pathway/genome database)

Reaction steps:
1. ATP + UTP + L-glutamine + H2O => 2 H+ + ADP + phosphate + CTP + L-glutamate (EC 6.3.4.2)
   enzyme: CTP synthetase, encoded by LOC111990044, LOC111990045, LOC112006369, LOC112030825, LOC112011093, LOC112034920
2. 2 H2O + CTP => 2 H+ + 2 phosphate + CMP (EC 3.6.1.5)
   no enzyme is linked to this step in the database
3. 2 H2O + UTP => 2 H+ + 2 phosphate + UMP (EC 3.6.1.5)
   no enzyme is linked to this step in the database

Genes (6): LOC111990044, LOC111990045, LOC112006369, LOC112030825, LOC112011093, LOC112034920

Pathway name: UTP and CTP dephosphorylation II

Identifier: PWY-7177
Synonyms: pyrimidine nucleotides dephosphorylation
Pathway class: UTP and CTP Dephosphorylation
Evidence in the reference record: computational

Summary (from the reference record of this pathway):
The key enzyme of this pathway is apyrase (EC 3.6.1.5, apyrase). Apyrases are active against both di- and triphosphate nucleotides (NDPs and NTPs) and hydrolyze NTPs to nucleotide monophosphates (NMPs) in two distinct successive phosphate-releasing steps, with NDPs as intermediates. They are widely distributed in eukaryotic cells from yeast [PMID 10409709] to mammals [PMID 9556635], but similar enzymes have also been reported in bacteria [PMID 15576788]. They differ from ATPases, which specifically hydrolyze ATP, by hydrolyzing both ATP and ADP (although the relative rates of ATP and ADP hydrolysis differ depending on the species) [PMID 8611638]. Apyrases can be divided into ecto-apyrases, in which the catalytic domain is outside the cell [PMID 7721538], and endo-apyrases, with the catalytic site inside the cell [PMID 8611638]. Ecto-apyrases participate in neurotransmission, blood platelet aggregation, and pressure regulation. Endo-apyrases are involved in protein glycosylation and sugar level control and in regulation of membrane integrity. Apyrases are well studied in lower [PMID 8703025, 10409709, 12686557] and higher eukaryotes [PMID 9364474, 11985621, 15122917, 16752921], and less so in plants [PMID 8579614, 17434987]. They appear to be absent from bacteria and archaea. Apyrases are involved in many functions, and the pathway may be utilized in different capacities depending on specific cases. One case that has been studied involves protein and lipid glycosylation within the Golgi apparatus. NDP-sugars are synthesized in the cytosol and translocated into the Golgi lumen via specific membrane carriers. After transfer of sugar residues to proteins and lipids by galactosyltransferases, the resulting NDPs is likely hydrolyzed by the apyrases to NMPs. In this way, the NDPs, which are highly inhibitory to galactosyltransferases, do not accumulate in the lumen of the Golgi apparatus. The NMPs then exit the Golgi lumen by exchange with new cytosolic NDP-sugars via an anti-porter [PMID 9204706, 10409709].
